A KEGG organism pathway
Organism: Geobacter sp. M21 (Prokaryotes > Bacteria > Thermodesulfobacteriota > Geobacter)
Projected from a reference pathway through KEGG orthologs, so not all of it need apply to this organism.

[Interactions and regulation (reference wiring, genes placed by orthology)]
* Orthophosphate is linked to the complex of GM21_2505 [pstB] + GM21_2504 [pstA] + GM21_2503 [pstC] + GM21_0660 [pstS] group (GM21_0660 [pstS], GM21_0661 [pstS], GM21_2507 [pstS], GM21_2512 [pstS]) (relation type not given).
* Tungstate is linked to the complex of GM21_2526 [tupC] + GM21_2527 [tupB] + GM21_2528 [tupA] (relation type not given).
* Lipopolysaccharide is linked to the complex of GM21_1647 [wzt] + GM21_1646 [wzm] (relation type not given).
* Lipo-oligosaccharide is linked to GM21_0013 [nodJ] (relation type not given).
* Molybdate is linked to the complex of GM21_2643 [modF] + GM21_1618 [modC] + GM21_1617 [modB] + GM21_1616 [modA]/GM21_4076 [modA] (relation type not given).
* Lipoprotein is linked to the complex of GM21_3422 [lolD] + GM21_3423 [lolC_E_F] (relation type not given).
* Lipopolysaccharide is linked to the complex of GM21_3391 [lptB] + GM21_3470 [lptG] + GM21_3469 [lptF] (relation type not given).
* L-Valine/L-Leucine/L-Isoleucine is linked to the complex of GM21_2042 [livF]/GM21_2269 [livF] + GM21_2041 [livG]/GM21_2270 [livG] + GM21_2040 [livM]/GM21_2271 [livM] + GM21_2039 [livH]/GM21_2272 [livH] + GM21_2037 [livK]/GM21_2038 [livK]/GM21_2283 [livK] (relation type not given).
* Phospholipid is linked to the complex of GM21_1143 [mlaF] + GM21_1507 [mlaE] + GM21_1508 [mlaD] (relation type not given).
* Zinc cation is linked to the complex of GM21_3599 [znuC] + GM21_3598 [znuB] + GM21_3600 [znuA] (relation type not given).
* Cobalt ion is linked to the complex of GM21_2003 [cbiQ]/GM21_3890 [cbiQ] + GM21_2002 [cbiM]/GM21_3892 [cbiM] + GM21_2004 [cbiO]/GM21_3889 [cbiO] + GM21_3891 [cbiN] (relation type not given).
* Nickel is linked to the complex of GM21_2003 [cbiQ]/GM21_3890 [cbiQ] + GM21_2002 [cbiM]/GM21_3892 [cbiM] + GM21_2004 [cbiO]/GM21_3889 [cbiO] (relation type not given).

[Genes]
* GM21_2528: ABC-type tungstate transport system permease component-like protein [K05772]
* GM21_2527: binding-protein-dependent transport systems inner membrane component [K05773]
* GM21_2526: ABC transporter related protein [K06857; EC 7.3.2.6]
* GM21_1616: molybdenum ABC transporter, periplasmic molybdate-binding protein [K02020]
* GM21_4076: molybdenum ABC transporter, periplasmic molybdate-binding protein [K02020]
* GM21_1617: molybdate ABC transporter, inner membrane subunit [K02018]
* GM21_1618: molybdate ABC transporter, ATPase subunit [K02017; EC 7.3.2.5]
* GM21_2643: ABC transporter related protein [K05776]
* GM21_1508: Mammalian cell entry related domain protein [K02067]
* GM21_1507: protein of unknown function DUF140 [K02066]
* GM21_1143: ABC transporter related protein [K02065]
* GM21_0660: extracellular solute-binding protein, family 1 [K02040]
* GM21_0661: extracellular solute-binding protein, family 1 [K02040]
* GM21_2507: phosphate ABC transporter, periplasmic phosphate-binding protein [K02040]
* GM21_2512: phosphate ABC transporter, periplasmic phosphate-binding protein [K02040]
* GM21_2503: phosphate ABC transporter, inner membrane subunit PstC [K02037]
* GM21_2504: phosphate ABC transporter, inner membrane subunit PstA [K02038]
* GM21_2505: phosphate ABC transporter, ATPase subunit [K02036; EC 7.3.2.1]
* GM21_2037: Extracellular ligand-binding receptor [K01999]
* GM21_2038: Extracellular ligand-binding receptor [K01999]
* GM21_2283: Extracellular ligand-binding receptor [K01999]
* GM21_2039: inner-membrane translocator [K01997]
* GM21_2272: inner-membrane translocator [K01997]
* GM21_2040: inner-membrane translocator [K01998]
* GM21_2271: inner-membrane translocator [K01998]
* GM21_2041: ABC transporter related protein [K01995]
* GM21_2270: ABC transporter related protein [K01995]
* GM21_2042: ABC transporter related protein [K01996]
* GM21_2269: ABC transporter related protein [K01996]
* GM21_3600: periplasmic solute binding protein [K09815]
* GM21_3598: ABC-3 protein [K09816]
* GM21_3599: ABC transporter related protein [K09817; EC 7.2.2.20]
* GM21_3891: conserved hypothetical protein [K02009]
* GM21_2002: cobalamin (vitamin B12) biosynthesis CbiM protein [K02007]
* GM21_3892: cobalamin biosynthesis protein CbiM [K02007]
* GM21_2003: cobalt ABC transporter, inner membrane subunit CbiQ [K02008]
* GM21_3890: cobalt ABC transporter, inner membrane subunit CbiQ [K02008]
* GM21_2004: cobalt ABC transporter, ATPase subunit [K02006]
* GM21_3889: cobalt ABC transporter, ATPase subunit [K02006]
* GM21_1646: ABC-2 type transporter [K09690]
* GM21_1647: ABC transporter related protein [K09691; EC 7.5.2.14]
* GM21_0013: ABC-2 type transporter [K09694]
* GM21_3423: lipoprotein releasing system, transmembrane protein, LolC/E family [K09808]
* GM21_3422: ABC transporter related protein [K09810; EC 7.6.2.-]
* GM21_3469: permease YjgP/YjgQ family protein [K07091]
* GM21_3470: permease YjgP/YjgQ family protein [K11720]
* GM21_3391: ABC transporter related protein [K06861; EC 7.5.2.5]
* GM21_2995: protein of unknown function DUF214 [K09811]
* GM21_2996: Sigma 54 interacting domain protein [K09812]
* GM21_3415: lipid A ABC exporter, fused ATPase and inner membrane subunits MsbA [K11085; EC 7.5.2.6]
* GM21_0032: ABC transporter related protein [K18889]
* GM21_0033: ABC transporter related protein [K18890]

The pathway described above: ABC transporters - Geobacter sp. M21
KEGG pathway gem02010
Class: Environmental Information Processing > Membrane transport
